Sterol biosynthesis

Organism: Brassica oleracea
Source: Plant Reactome R-BOL-1119370; GO: sterol biosynthetic process (GO:0016126)

Inferred computationally, by protein orthology, from the curated rice pathway; names of forms and residue numbers follow that pathway's proteins.

Part of: Secondary metabolism

Steps, following the curated links (steps without a link are placed after those that make their inputs):

Reaction 1: (4alpha)-methyl-(5alpha)-ergosta-8,14,24(28)-trien-3beta-ol+NADPH->4alpha-methylfecosterol+NADP+
Inputs: (4alpha)-methyl-(5alpha)-ergosta-8,14,24(28)-trien-3beta-ol + NADPH
Outputs: 4alpha-methylfecosterol + NADP+
Compartment: cytosol
Catalyst: Homologues of delta14-sterol reductase (LOC_OS01G25189.1), Delta14-sterol reductase activity (EC 1.3.1.70)
Where:
  Homologues of delta14-sterol reductase (LOC_OS01G25189.1) = any of LOC106339961, LOC106298354
Next: step 2

Reaction 2: 4alpha-methylfecosterol->24-methylenelophenol
Inputs: 4alpha-methylfecosterol
Outputs: 24-methylenelophenol
Compartment: cytosol
Catalyst: Bo5g029120, cholestenol delta-isomerase activity (EC 5.3.3.5)
Where:
  24-methylenelophenol = 24-methylidenelophenol
Next: step 3

Reaction 3: 24-methylenesterol C-methyltransferase
Inputs: 24-methylenelophenol + AdoMet
Outputs: 24-ethylidenelophenol + AdoHcy
Compartment: cytosol
Catalyst: Homologues of C-methyltransferase (LOC_OS03G04340.1), 24-methylenesterol C-methyltransferase activity (EC 2.1.1.143)
Where:
  AdoMet = S-adenosyl-L-methionine zwitterion
  24-ethylidenelophenol = (Z)-24-ethylidenelophenol
  AdoHcy = S-adenosyl-L-homocysteine zwitterion
  Homologues of C-methyltransferase (LOC_OS03G04340.1) = any of LOC106301097, LOC106294969, Bo2g086640, LOC106294968, Bo02248s010

Reaction 4: Farnesyl-diphosphate farnesyltransferase
Inputs: FAPP
Outputs: PPi + PSQPP
Compartment: cytosol
Catalyst: Homologues of squalene synthetase (LOC_OS07G10130.1), obsolete farnesyl-diphosphate farnesyltransferase activity (EC 2.5.1.21)
Where:
  FAPP = 2-trans,6-trans-farnesyl diphosphate(3-)
  PSQPP = presqualene diphosphate
  Homologues of squalene synthetase (LOC_OS07G10130.1) = any of LOC106328821, Bo1g007100, Bo7g116970, LOC106330848
Next: step 5

Reaction 5: presqualene diphosphate+NAD(P)H->squalene+NAD(P)++diphosphate
Inputs: PSQPP + NAD(P)H
Outputs: SQNE + NAD(P)+ + PPi
Compartment: cytosol
Catalyst: Homologues of squalene synthetase (LOC_OS07G10130.1), obsolete farnesyl-diphosphate farnesyltransferase activity (EC 2.5.1.21)
Where:
  NAD(P)H = any of NADH, NADPH
  SQNE = squalene
  NAD(P)+ = any of NAD+, NADP+

Reaction 6: Cycloartenol synthase
Inputs: SQOX
Outputs: cycloartenol
Compartment: cytosol
Catalyst: Bo4g151310, cycloartenol synthase activity (EC 5.4.99.8)
Where:
  SQOX = (S)-2,3-epoxysqualene
Next: step 7

Reaction 7: S-adenosyl-L-methionine+cycloartenol->S-adenosyl-L-homocysteine+24-methylenecycloartenol
Inputs: AdoMet + cycloartenol
Outputs: AdoHcy + 24-methylenecycloartenol
Compartment: cytosol
Catalyst: Homologues of cycloartenol-C-24-methyltransferase 1 (LOC_OS07G10600.1), sterol 24-C-methyltransferase activity (EC 2.1.1.41)
Where:
  Homologues of cycloartenol-C-24-methyltransferase 1 (LOC_OS07G10600.1) = any of LOC106322658, LOC106329263

Reaction 8: 5-dehydro episterol+NADPH->24-methylenecholesterol+NADP+
Inputs: 5-dehydro episterol + NADPH
Outputs: 24-methylenecholesterol + NADP+
Compartment: cytosol
Catalyst: Homologues of delta14-sterol reductase (LOC_OS02G26650.1), 7-dehydrocholesterol reductase activity (EC 1.3.1.21)
Where:
  Homologues of delta14-sterol reductase (LOC_OS02G26650.1) = any of LOC106328352, Bo5g078790

Members (17): Bo02248s010, Bo1g007100, Bo2g086640, Bo4g151310, Bo5g029120, Bo5g078790, Bo7g116970, LOC106294968, LOC106294969, LOC106298354, LOC106301097, LOC106322658, LOC106328352, LOC106328821, LOC106329263, LOC106330848, LOC106339961